Regulon: Prupe.2G200400 targets
Species: Prunus persica
Database: PlantRegMap
Method: promoter motif matches that lie in conserved elements or pass the FunTFBS conservation filter

Targets with a functional binding site (FunTFBS) (10):
Prupe.3G124900 Prupe.2G246100 Prupe.1G477000 Prupe.5G053000 Prupe.4G173400 Prupe.6G329800 Prupe.6G329700 Prupe.6G284300 Prupe.6G063000 Prupe.8G096400

Targets with a motif in a conserved element (9):
Prupe.1G012000, Prupe.1G390100, Prupe.3G175400, Prupe.4G061300, Prupe.4G185000, Prupe.5G090300, Prupe.5G221400, Prupe.6G235900, Prupe.6G263700
